Organism: Rattus norvegicus (translated from human by orthology)

Regulation collected from pathway and interaction resources:
Signalling regulators without a cited paper, each activates [this gene product]: Cdk5, Prkcd, Wee1 [PhosphoNetworks, Wang]
Signalling regulators without a cited paper, each acts on [this gene product]: Oxsr1 [PhosphoPoint]
Zfp263 regulates transcription of [this gene product] [ENCODE-proximal, HOCOMOCO, JASPAR, PAZAR, DoRothEA confidence C; PMID 19887448]
Binding partners, no direction known: A0A0G2JZE6 [HPRD, SPIKE; PMID 16189514, 16713569]; A0A8I5ZVM9 [HINT, IntAct, Lit-BM-17; PMID 19615732, 33961781, 21988832, 23382044, 26186194]; A0A8I6GE34 [HPRD, SPIKE; PMID 16189514, 17145710]; A6HFK9 [HPRD, SPIKE; PMID 16189514]; A6HNQ5 [HINT, IntAct; PMID 33961781, 25416956]; A6KF36 [HINT, HPRD, IntAct, SPIKE; PMID 33961781, 16189514, 25416956, 16713569]; Ablim1 [HPRD, SPIKE; PMID 16189514, 16713569]; Aifm1 [HPRD, Lit-BM-17, SPIKE; PMID 16713569]; Ccnk [HPRD, SPIKE; PMID 16189514, 16713569]; Cdc23 [HPRD, HuRI, IntAct, SPIKE; PMID 16189514, 32296183, 16713569]; Cdk5r1 [HPRD, SPIKE; PMID 16189514, 16713569]; Cks2l1 [HPRD, SPIKE; PMID 16189514, 16713569]; F1LR29 [HPRD, SPIKE; PMID 16189514, 16713569]; F7EW79 [HPRD, HuRI, IntAct, SPIKE; PMID 16189514, 25416956, 32296183, 16713569]; Fxr2 [HPRD, SPIKE; PMID 16189514, 16713569]; Gorasp2 [HPRD, SPIKE; PMID 16189514, 16713569]; LOC120102505 [HPRD, SPIKE; PMID 16189514, 16713569]; Lnx1 [HPRD, SPIKE; PMID 16189514, 16713569]; Mthfs [HPRD, SPIKE; PMID 16189514, 16713569]; Nif3l1 [HPRD, SPIKE; PMID 16189514, 16713569]; Noc4l [HPRD, SPIKE; PMID 16189514, 17145710]; Nrbp2 [HINT, IntAct; PMID 32707033, 33961781, 25416956]; Pcbp1 [HPRD, Lit-BM-17, SPIKE; PMID 16713569]; Pih1d1 [HPRD, IntAct, SPIKE; PMID 16189514, 25416956, 17145710]; Polr1c [HuRI, IntAct; PMID 25416956, 32296183]; Prnp [HPRD, Lit-BM-17, SPIKE; PMID 16713569]; Psma1 [HPRD, SPIKE; PMID 16189514, 16713569]; Sacs [HPRD, SPIKE; PMID 16713569]; Sat1 [HPRD, SPIKE; PMID 16189514, 16713569]; Smad3 [InnateDB, Lit-BM-17; PMID 21988832]
Binding partners, no direction known: Syt17 [HPRD, SPIKE; PMID 16189514, 17145710]; Tex11 [HPRD, SPIKE; PMID 16189514, 16713569]; Tsc22d1 [HINT, HPRD; PMID 10488076, 33961781]; Ublcp1 [HPRD, SPIKE; PMID 16189514, 17145710]; Zbtb24 [HuRI, IntAct; PMID 25416956, 32296183]; Zfp580 [HPRD, SPIKE; PMID 16189514, 16713569]; Zmynd10 [HPRD, InnateDB, IntAct, SPIKE; PMID 16189514, 25416956, 16713569]

Target: Tsc22d4
Identifier: Q3B8N7
Protein name: TSC22 domain family protein 4